Organism: Rugosimonospora africana. Proteins placed by automatic annotation (unreviewed entries).

Sub-pathway: sirohydrochlorin from precorrin-2
Step 1 of 1: precorrin-2 dehydrogenase (EC 1.3.1.76). Genes: cysG (Raf01_84750, A0A8J3R286)
  precorrin-2 + NAD(+) = sirohydrochlorin + NADH + 2 H(+) [RHEA:15613]

Pathway: siroheme biosynthesis (porphyrin-containing compound metabolism) in Rugosimonospora africana.
